A KEGG organism pathway
Organism: Streptomyces liangshanensis (Prokaryotes > Bacteria > Actinomycetota > Streptomyces)
Projected from a reference pathway through KEGG orthologs, so not all of it need apply to this organism.

[Genes]
HA039_10435: undecaprenyl/decaprenyl-phosphate alpha-N-acetylglucosaminyl 1-phosphate transferase [K02851; EC 2.7.8.33, 2.7.8.35]

Name of this pathway: O-Antigen repeat unit biosynthesis - Streptomyces liangshanensis
KEGG pathway slia00542
Class: Metabolism > Glycan biosynthesis and metabolism
